Organism: Martinezella paranaensis. Proteins placed by automatic annotation (unreviewed entries).

Member: anhydro-N-acetylmuramic acid kinase (EC 2.7.1.170). Genes: anmK (GGD50_002918, A0A7W8XRM4)
  1,6-anhydro-N-acetyl-beta-muramate + ATP + H2O = N-acetyl-D-muramate 6-phosphate + ADP + H(+) [RHEA:24952]
Member: N-acetylmuramic acid 6-phosphate etherase (EC 4.2.1.126). Genes: murQ (GGD50_002911, A0A7W8XRZ4)
  N-acetyl-D-muramate 6-phosphate + H2O = N-acetyl-D-glucosamine 6-phosphate + (R)-lactate [RHEA:26410]

Pathway: 1,6-anhydro-N-acetylmuramate degradation (amino-sugar metabolism) in Martinezella paranaensis.
